Tetrahydrobiopterin biosynthesis in Neodiprion lecontei

Class: Cofactor biosynthesis. Proteins placed by automatic annotation (unreviewed entries).

Other members. Genes: LOC107225414 (A0A6J0C266)
